# Phytohormone action > signalling peptides > CRP (cysteine-rich-peptide) category > RALF/RALFL-peptide activity > RALF-peptide receptor (CrRLK1L)

Organism: Vaccinium macrocarpon
Source: MapMan bin assignment (PLAZA 5.0)

Genes assigned to this bin (16):
- vmacro00434
- vmacro03133
- vmacro05624
- vmacro05645
- vmacro05647
- vmacro05648
- vmacro05700
- vmacro05701
- vmacro07261
- vmacro08046
- vmacro09818
- vmacro11821
- vmacro15573
- vmacro15574
- vmacro17457
- vmacro19261

Identifier: 11.10.2.4.2
Parent bin: Phytohormone action > signalling peptides > CRP (cysteine-rich-peptide) category > RALF/RALFL-peptide activity
